A KEGG organism pathway
Organism: Edwardsiella ictaluri (Prokaryotes > Bacteria > Enterobacteria > Edwardsiella)
Genes are placed on KEGG's reference pathway by orthology. The organism may not use every step.

Reaction sequence 1:
(1) Pyruvate + Thiamin diphosphate => 2-(alpha-Hydroxyethyl)thiamine diphosphate. Pyruvate + Thiamin diphosphate <=> 2-(alpha-Hydroxyethyl)thiamine diphosphate + CO2 (R00014, EC 1.2.4.1). Catalysed by pyruvate dehydrogenase E1 component: pyruvate dehydrogenase (NT01EI_0758).
(2) 2-(alpha-Hydroxyethyl)thiamine diphosphate + Enzyme N6-(lipoyl)lysine <=> [Dihydrolipoyllysine-residue acetyltransferase] S-acetyldihydrolipoyllysine + Thiamin diphosphate (R03270, EC 1.2.4.1). Catalysed by pyruvate dehydrogenase E1 component: pyruvate dehydrogenase.
(3) [Dihydrolipoyllysine-residue acetyltransferase] S-acetyldihydrolipoyllysine => Acetyl-CoA + Enzyme N6-(dihydrolipoyl)lysine. Acetyl-CoA + Enzyme N6-(dihydrolipoyl)lysine <=> CoA + [Dihydrolipoyllysine-residue acetyltransferase] S-acetyldihydrolipoyllysine (R02569, EC 2.3.1.12). Catalysed by pyruvate dehydrogenase E2 component (dihydrolipoyllysine-residue acetyltransferase): NT01EI_0759.
  Alternative to steps 1-3: Pyruvate => Acetyl-CoA. Pyruvate + CoA + NAD+ <=> Acetyl-CoA + CO2 + NADH + H+ (R00209, EC 1.2.1.104). Catalysed by pyruvate dehydrogenase E1 component: pyruvate dehydrogenase; dihydrolipoyl dehydrogenase: NT01EI_0760, NT01EI_3843; pyruvate dehydrogenase E2 component (dihydrolipoyllysine-residue acetyltransferase): NT01EI_0759. Alternatively: 2 Reduced ferredoxin + Acetyl-CoA + CO2 + 2 H+ <=> 2 Oxidized ferredoxin + Pyruvate + CoA (R01196, EC 1.2.7.1). Catalysed by pyruvate-ferredoxin/flavodoxin oxidoreductase: NT01EI_1930. Alternatively: Pyruvate + CoA + Oxidized flavodoxin <=> Acetyl-CoA + CO2 + Reduced flavodoxin (R10866, EC 1.2.8.1). Catalysed by pyruvate-ferredoxin/flavodoxin oxidoreductase: NT01EI_1930.
(4) Enzyme N6-(dihydrolipoyl)lysine <=> Enzyme N6-(lipoyl)lysine. Enzyme N6-(dihydrolipoyl)lysine + NAD+ <=> Enzyme N6-(lipoyl)lysine + NADH + H+ (R07618, EC 1.8.1.4). Catalysed by dihydrolipoyl dehydrogenase: NT01EI_0760, NT01EI_3843.

Reaction sequence 2:
(1) Octanoyl-[acp] => [Lipoyl-carrier protein E2]-N6-octanoyl-L-lysine. Octanoyl-[acp] + Lipoyl-carrier protein E2 <=> [Lipoyl-carrier protein E2]-N6-octanoyl-L-lysine + Acyl-carrier protein (R12427, EC 2.3.1.181). Catalysed by lipoyl(octanoyl) transferase: NT01EI_2947.
(2) [Lipoyl-carrier protein E2]-N6-octanoyl-L-lysine => Enzyme N6-(dihydrolipoyl)lysine. [Lipoyl-carrier protein E2]-N6-octanoyl-L-lysine + [Fe-S] cluster scaffold protein carrying a [4Fe-4S]2+ cluster + 2 S-Adenosyl-L-methionine + 2 Reduced [2Fe-2S] ferredoxin + 8 H+ <=> Enzyme N6-(dihydrolipoyl)lysine + [Fe-S] cluster scaffold protein + 2 Hydrogen sulfide + 4 Fe2+ + 2 L-Methionine + 2 5'-Deoxyadenosine + 2 Oxidized [2Fe-2S] ferredoxin (R12423, EC 2.8.1.8). Catalysed by lipoyl synthase: NT01EI_2948.
(3) From the substrate of step 1: Octanoyl-[acp] => [Glycine cleavage system H]-N6-octanoyl-L-lysine. Octanoyl-[acp] + Glycine cleavage system H <=> [Glycine cleavage system H]-N6-octanoyl-L-lysine + Acyl-carrier protein (R12428, EC 2.3.1.181). Catalysed by lipoyl(octanoyl) transferase: NT01EI_2947.
(4) [Glycine cleavage system H]-N6-octanoyl-L-lysine => Dihydrolipoylprotein. [Glycine cleavage system H]-N6-octanoyl-L-lysine + [Fe-S] cluster scaffold protein carrying a [4Fe-4S]2+ cluster + 2 S-Adenosyl-L-methionine + 2 Reduced [2Fe-2S] ferredoxin + 8 H+ <=> Dihydrolipoylprotein + [Fe-S] cluster scaffold protein + 2 Hydrogen sulfide + 4 Fe2+ + 2 L-Methionine + 2 5'-Deoxyadenosine + 2 Oxidized [2Fe-2S] ferredoxin (R12424, EC 2.8.1.8). Catalysed by lipoyl synthase: NT01EI_2948.

Reaction sequence 3:
(1) Glycine + Lipoylprotein <=> [Protein]-S8-aminomethyldihydrolipoyllysine + CO2 (R03425, EC 1.4.4.2). Catalysed by glycine cleavage system P protein (glycine dehydrogenase): NT01EI_3351.
(2) [Protein]-S8-aminomethyldihydrolipoyllysine + Tetrahydrofolate <=> Dihydrolipoylprotein + 5,10-Methylenetetrahydrofolate + Ammonia (R04125, EC 2.1.2.10). Catalysed by glycine cleavage system T protein (aminomethyltransferase): NT01EI_3353.
(3) Dihydrolipoylprotein <=> Lipoylprotein. Dihydrolipoylprotein + NAD+ <=> Lipoylprotein + NADH + H+ (R03815, EC 1.8.1.4). Catalysed by dihydrolipoyl dehydrogenase: NT01EI_0760, NT01EI_3843.
(4) From the substrate of step 2: Glycine + Tetrahydrofolate => Ammonia + 5,10-Methylenetetrahydrofolate. Glycine + Tetrahydrofolate + NAD+ <=> 5,10-Methylenetetrahydrofolate + Ammonia + CO2 + NADH + H+ (R01221, EC 1.4.1.27). Catalysed by glycine cleavage system P protein (glycine dehydrogenase): NT01EI_3351; dihydrolipoyl dehydrogenase: NT01EI_0760, NT01EI_3843; glycine cleavage system T protein (aminomethyltransferase): NT01EI_3353; glycine cleavage system H protein: NT01EI_3352.

Further reactions:
  2-Oxoglutarate + Thiamin diphosphate => 3-Carboxy-1-hydroxypropyl-ThPP. 2-Oxoglutarate + Thiamin diphosphate <=> 3-Carboxy-1-hydroxypropyl-ThPP + CO2 (R00621, EC 1.2.4.2). Catalysed by 2-oxoglutarate dehydrogenase E1 component: NT01EI_2868.
  3-Carboxy-1-hydroxypropyl-ThPP + Enzyme N6-(lipoyl)lysine <=> [Dihydrolipoyllysine-residue succinyltransferase] S-succinyldihydrolipoyllysine + Thiamin diphosphate (R03316, EC 1.2.4.2). Catalysed by 2-oxoglutarate dehydrogenase E1 component: NT01EI_2868.
  [Dihydrolipoyllysine-residue succinyltransferase] S-glutaryldihydrolipoyllysine => Enzyme N6-(dihydrolipoyl)lysine + Glutaryl-CoA. Glutaryl-CoA + Enzyme N6-(dihydrolipoyl)lysine <=> CoA + [Dihydrolipoyllysine-residue succinyltransferase] S-glutaryldihydrolipoyllysine (R02571, EC 2.3.1.61). Catalysed by 2-oxoglutarate dehydrogenase E2 component (dihydrolipoamide succinyltransferase): NT01EI_2867.
  [Dihydrolipoyllysine-residue succinyltransferase] S-succinyldihydrolipoyllysine => Succinyl-CoA + Enzyme N6-(dihydrolipoyl)lysine. Succinyl-CoA + Enzyme N6-(dihydrolipoyl)lysine <=> CoA + [Dihydrolipoyllysine-residue succinyltransferase] S-succinyldihydrolipoyllysine (R02570, EC 2.3.1.61). Catalysed by 2-oxoglutarate dehydrogenase E2 component (dihydrolipoamide succinyltransferase): NT01EI_2867.
  (R)-Lipoate => Lipoyl-AMP. ATP + (R)-Lipoate <=> Diphosphate + Lipoyl-AMP (R07770, EC 6.3.1.20). Catalysed by lipoate---protein ligase: NT01EI_1902.
  Octanoic acid => [Lipoyl-carrier protein E2]-N6-octanoyl-L-lysine. ATP + Octanoic acid + Lipoyl-carrier protein E2 <=> [Lipoyl-carrier protein E2]-N6-octanoyl-L-lysine + AMP + Diphosphate (R12429, EC 6.3.1.20). Catalysed by lipoate---protein ligase: NT01EI_1902.
  (R)-Lipoate => Lipoylprotein. ATP + (R)-Lipoate + Glycine cleavage system H <=> Lipoylprotein + AMP + Diphosphate (R12433, EC 6.3.1.20). Catalysed by lipoate---protein ligase: NT01EI_1902.
  Dihydrolipoate => Dihydrolipoyl-AMP. ATP + Dihydrolipoate <=> Dihydrolipoyl-AMP + Diphosphate (R12434). Catalysed by lipoate---protein ligase: NT01EI_1902.
  (R)-Lipoate => Enzyme N6-(lipoyl)lysine. ATP + (R)-Lipoate + Lipoyl-carrier protein E2 <=> Enzyme N6-(lipoyl)lysine + AMP + Diphosphate (R12449, EC 6.3.1.20). Catalysed by lipoate---protein ligase: NT01EI_1902.

The pathway described above: Lipoic acid metabolism - Edwardsiella ictaluri
KEGG pathway eic00785
Class: Metabolism > Metabolism of cofactors and vitamins

Modules complete in this genome:
  Glycine cleavage system (M00621)
  Pyruvate oxidation, pyruvate => acetyl-CoA (M00307)
  Lipoic acid biosynthesis, plants and bacteria, octanoyl-ACP => dihydrolipoyl-E2/H (M00881)
